Minicystis-rosea (paromita98/RECONSTRUCTION-OF-GENOME-SCALE-METABOLIC-MODEL): acetoacetate degradation (to acetyl CoA)
Organism: Minicystis rosea
3 reactions and 10 genes.

1. Acetyl-CoA:acetyl-CoA C-acetyltransferase (rxn00178_c0), EC 2.3.1.16, 2.3.1.9
   2 Acetyl-CoA ⇌ CoA + Acetoacetyl-CoA  (cytosol)
   Genes: NZ_CP016211_1_11582027_11580825 or NZ_CP016211_1_11746248_11747453 or NZ_CP016211_1_11976313_11975165 or NZ_CP016211_1_12117659_12118888 or NZ_CP016211_1_13986125_13987357 or NZ_CP016211_1_3589610_3588408 or NZ_CP016211_1_3790429_3789248

2. Butanoyl-CoA:acetoacetate CoA-transferase (rxn00994_c0), EC 2.8.3.9
   Butyryl-CoA + Acetoacetate ⇌ Acetoacetyl-CoA + Butyrate  (cytosol)
   Genes: NZ_CP016211_1_7473145_7472504

3. butanoyl-CoA:acetyl-CoA C-butanoyltransferase (rxn00874_c0), EC 2.3.1.16, 2.3.1.9
   Acetyl-CoA + Butyryl-CoA ⇌ CoA + 3-Oxohexanoyl-CoA  (cytosol)
   Genes: NZ_CP016211_1_11582027_11580759 or NZ_CP016211_1_11746263_11747450

Genes: NZ_CP016211_1_11582027_11580825, NZ_CP016211_1_11746248_11747453, NZ_CP016211_1_11976313_11975165, NZ_CP016211_1_12117659_12118888, NZ_CP016211_1_13986125_13987357, NZ_CP016211_1_3589610_3588408, NZ_CP016211_1_3790429_3789248, NZ_CP016211_1_11582027_11580759, NZ_CP016211_1_11746263_11747450, NZ_CP016211_1_7473145_7472504